A KEGG organism pathway
Organism: Clostridium hylemonae (Prokaryotes > Bacteria > Clostridia > Lachnoclostridium)
Genes are placed on KEGG's reference pathway by orthology. The organism may not use every step.

Reaction sequence 1:
(1) L-Aspartate => 4-Phospho-L-aspartate. ATP + L-Aspartate <=> ADP + 4-Phospho-L-aspartate (R00480, EC 2.7.2.4). Catalysed by aspartate kinase: CE91St63_18030, CE91St63_23960.
(2) 4-Phospho-L-aspartate => L-Aspartate 4-semialdehyde. L-Aspartate 4-semialdehyde + Orthophosphate + NADP+ <=> 4-Phospho-L-aspartate + NADPH + H+ (R02291, EC 1.2.1.11). Catalysed by aspartate-semialdehyde dehydrogenase: asd (CE91St63_19040).
(3) L-Aspartate 4-semialdehyde => (2S,4S)-4-Hydroxy-2,3,4,5-tetrahydrodipicolinate. L-Aspartate 4-semialdehyde + Pyruvate <=> (2S,4S)-4-Hydroxy-2,3,4,5-tetrahydrodipicolinate + H2O (R10147, EC 4.3.3.7). Catalysed by 4-hydroxy-tetrahydrodipicolinate synthase: dapA_1 (CE91St63_24090).
(4) (2S,4S)-4-Hydroxy-2,3,4,5-tetrahydrodipicolinate => 2,3,4,5-Tetrahydrodipicolinate. 2,3,4,5-Tetrahydrodipicolinate + NAD+ + H2O <=> (2S,4S)-4-Hydroxy-2,3,4,5-tetrahydrodipicolinate + NADH + H+ (R04198, EC 1.17.1.8). Catalysed by 4-hydroxy-tetrahydrodipicolinate reductase: dapB_1 (CE91St63_24080), dapB_2 (CE91St63_26920). Alternatively: 2,3,4,5-Tetrahydrodipicolinate + NADP+ + H2O <=> (2S,4S)-4-Hydroxy-2,3,4,5-tetrahydrodipicolinate + NADPH + H+ (R04199, EC 1.17.1.8). Catalysed by 4-hydroxy-tetrahydrodipicolinate reductase: dapB_1, dapB_2.
(5) 2,3,4,5-Tetrahydrodipicolinate <=> LL-2,6-Diaminoheptanedioate. LL-2,6-Diaminoheptanedioate + 2-Oxoglutarate <=> 2,3,4,5-Tetrahydrodipicolinate + L-Glutamate + H2O (R07613, EC 2.6.1.83). Catalysed by LL-diaminopimelate aminotransferase: CE91St63_28560.
(6) LL-2,6-Diaminoheptanedioate <=> meso-2,6-Diaminoheptanedioate (R02735, EC 5.1.1.7). Catalysed by diaminopimelate epimerase: dapF_1 (CE91St63_09490), dapF_2 (CE91St63_28570).
(7) meso-2,6-Diaminoheptanedioate => L-Lysine. meso-2,6-Diaminoheptanedioate <=> L-Lysine + CO2 (R00451, EC 4.1.1.20). Catalysed by diaminopimelate decarboxylase: lysA (CE91St63_16550).

Reaction sequence 2 (genes listed for only part of it):
(1) L-Aspartate => 4-Phospho-L-aspartate. Reaction R00480 (CE91St63_18030, CE91St63_23960), as in step 1 of reaction sequence 1.
(2) 4-Phospho-L-aspartate => L-Aspartate 4-semialdehyde. Reaction R02291 (asd), as in step 2 of reaction sequence 1.
(3) L-Aspartate 4-semialdehyde => (2S,4S)-4-Hydroxy-2,3,4,5-tetrahydrodipicolinate. Reaction R10147 (dapA_1), as in step 3 of reaction sequence 1.
(4) (2S,4S)-4-Hydroxy-2,3,4,5-tetrahydrodipicolinate => 2,3,4,5-Tetrahydrodipicolinate. Reaction R04198 (dapB_1, dapB_2), as in step 4 of reaction sequence 1. Alternatively: Reaction R04199 (dapB_1, dapB_2), as in step 4 of reaction sequence 1.
(5) 2,3,4,5-Tetrahydrodipicolinate => N-Succinyl-2-L-amino-6-oxoheptanedioate. Reaction R04365. No gene is listed for this step.
(6) N-Succinyl-2-L-amino-6-oxoheptanedioate <=> N-Succinyl-LL-2,6-diaminoheptanedioate. N-Succinyl-LL-2,6-diaminoheptanedioate + 2-Oxoglutarate <=> N-Succinyl-2-L-amino-6-oxoheptanedioate + L-Glutamate (R04475, EC 2.6.1.17). Catalysed by acetylornithine/N-succinyldiaminopimelate aminotransferase: argD (CE91St63_10360), CE91St63_16160.
(7) N-Succinyl-LL-2,6-diaminoheptanedioate => LL-2,6-Diaminoheptanedioate. N-Succinyl-LL-2,6-diaminoheptanedioate + H2O <=> Succinate + LL-2,6-Diaminoheptanedioate (R02734, EC 3.5.1.18). Catalysed by succinyl-diaminopimelate desuccinylase: CE91St63_20660, CE91St63_31290, CE91St63_32170.
(8) LL-2,6-Diaminoheptanedioate <=> meso-2,6-Diaminoheptanedioate. Reaction R02735 (dapF_1, dapF_2), as in step 6 of reaction sequence 1.
(9) meso-2,6-Diaminoheptanedioate => L-Lysine. Reaction R00451 (lysA), as in step 7 of reaction sequence 1.

Further reactions:
L-2-Amino-6-oxoheptanedioate <=> meso-2,6-Diaminoheptanedioate. meso-2,6-Diaminoheptanedioate + NADP+ + H2O <=> L-2-Amino-6-oxoheptanedioate + Ammonia + NADPH + H+ (R02755, EC 1.4.1.16). Catalysed by diaminopimelate dehydrogenase: CE91St63_00810.
meso-2,6-Diaminoheptanedioate => UDP-N-acetylmuramoyl-L-alanyl-gamma-D-glutamyl-meso-2,6-diaminopimelate. ATP + UDP-N-acetylmuramoyl-L-alanyl-D-glutamate + meso-2,6-Diaminoheptanedioate <=> ADP + Orthophosphate + UDP-N-acetylmuramoyl-L-alanyl-gamma-D-glutamyl-meso-2,6-diaminopimelate (R02788, EC 6.3.2.13). Catalysed by UDP-N-acetylmuramoyl-L-alanyl-D-glutamate--2,6-diaminopimelate ligase: murE1 (CE91St63_27470).
UDP-N-acetylmuramoyl-L-alanyl-gamma-D-glutamyl-meso-2,6-diaminopimelate => UDP-N-acetylmuramoyl-L-alanyl-D-glutamyl-6-carboxy-L-lysyl-D-alanyl-D-alanine. ATP + UDP-N-acetylmuramoyl-L-alanyl-gamma-D-glutamyl-meso-2,6-diaminopimelate + D-Alanyl-D-alanine <=> ADP + Orthophosphate + UDP-N-acetylmuramoyl-L-alanyl-D-glutamyl-6-carboxy-L-lysyl-D-alanyl-D-alanine (R04617, EC 6.3.2.10). Catalysed by UDP-N-acetylmuramoyl-tripeptide--D-alanyl-D-alanine ligase: murF (CE91St63_03590).
L-Homoserine <=> L-Aspartate 4-semialdehyde. L-Homoserine + NAD+ <=> L-Aspartate 4-semialdehyde + NADH + H+ (R01773, EC 1.1.1.3). Catalysed by homoserine dehydrogenase: CE91St63_21880, CE91St63_23980.
L-Homoserine <=> L-Aspartate 4-semialdehyde. L-Homoserine + NADP+ <=> L-Aspartate 4-semialdehyde + NADPH + H+ (R01775, EC 1.1.1.3). Catalysed by homoserine dehydrogenase: CE91St63_21880, CE91St63_23980.

Compounds on the reference map, across all species:
Acetyl-CoA; 2-Oxoglutarate; L-Lysine; L-Aspartate; L-Homoserine; 2-Oxoadipate; L-Aspartate 4-semialdehyde; N6-(L-1,3-Dicarboxypropyl)-L-lysine; LL-2,6-Diaminoheptanedioate; meso-2,6-Diaminoheptanedioate; L-2-Aminoadipate; (R)-2-Hydroxybutane-1,2,4-tricarboxylate; 4-Phospho-L-aspartate; L-2-Amino-6-oxoheptanedioate; 2,3,4,5-Tetrahydrodipicolinate; (Z)-But-1-ene-1,2,4-tricarboxylate; L-2-Aminoadipate 6-semialdehyde; N6-Acetyl-LL-2,6-diaminoheptanedioate; N-Succinyl-LL-2,6-diaminoheptanedioate; N-Succinyl-2-L-amino-6-oxoheptanedioate; UDP-N-acetylmuramoyl-L-alanyl-gamma-D-glutamyl-meso-2,6-diaminopimelate; UDP-N-acetylmuramoyl-L-alanyl-D-glutamyl-6-carboxy-L-lysyl-D-alanyl-D-alanine; alpha-Aminoadipoyl-S-acyl enzyme; N-Acetyl-L-2-amino-6-oxopimelate; L-2-Aminoadipate adenylate; Homoisocitrate; L-Pyrrolysine; LysW-gamma-L-alpha-aminoadipate; LysW-gamma-L-alpha-aminoadipyl 6-phosphate; LysW-gamma-L-alpha-aminoadipate 6-semialdehyde; LysW-gamma-L-lysine; (2S,4S)-4-Hydroxy-2,3,4,5-tetrahydrodipicolinate; (2R,3R)-3-Methylornithine; (2R,3R)-3-Methylornithinyl-N6-lysine; (2R,3R)-3-Methylglutamyl-5-semialdehyde-N6-lysine

The pathway described above: Lysine biosynthesis - Clostridium hylemonae
KEGG pathway chyl00300
Class: Metabolism > Amino acid metabolism

Modules complete in this genome:
Lysine biosynthesis, DAP dehydrogenase pathway, aspartate => lysine (M00526)
Lysine biosynthesis, DAP aminotransferase pathway, aspartate => lysine (M00527)

Related pathways:
Glycolysis / Gluconeogenesis; Citrate cycle (TCA cycle); Alanine, aspartate and glutamate metabolism; Glycine, serine and threonine metabolism; Lysine degradation; Peptidoglycan biosynthesis; Pyruvate metabolism
